Protein biosynthesis > ribosome biogenesis > large ribosomal subunit (LSU) > LSU proteome > component eL31
Physcomitrium patens, MapMan bin assignment (MapMan store resource 542)

Identifier: 17.1.2.1.34
Parent bin: Protein biosynthesis > ribosome biogenesis > large ribosomal subunit (LSU) > LSU proteome

Genes assigned to this bin (5):
- pp3c10_8090v3.1
- pp3c14_7550v3.1
- pp3c1_34390v3.1
- pp3c25_8980v3.1
- pp3c2_16490v3.1
